Organism: Tenebrionibacter intestinalis. Proteins placed by automatic annotation (unreviewed entries).

Sub-pathway: CoA from (R)-pantothenate
Step 1 of 5: pantothenate kinase (EC 2.7.1.33). Genes: coaA (JJB97_17135, A0A8K0V570)
  (R)-pantothenate + ATP = (R)-4'-phosphopantothenate + ADP + H(+) [RHEA:16373]
Step 3 of 5: phosphopantothenoylcysteine decarboxylase (EC 4.1.1.36); phosphopantothenate--cysteine ligase (CTP) (EC 6.3.2.5). Genes: coaBC (JJB97_13815, A0A8K0V6N7)
  N-[(R)-4-phosphopantothenoyl]-L-cysteine + H(+) = (R)-4'-phosphopantetheine + CO2 [RHEA:16793]
  (R)-4'-phosphopantothenate + L-cysteine + CTP = N-[(R)-4-phosphopantothenoyl]-L-cysteine + CMP + diphosphate + H(+) [RHEA:19397]
Step 4 of 5: pantetheine-phosphate adenylyltransferase (EC 2.7.7.3). Genes: coaD (JJB97_03315, A0A8K0V0A9)
  (R)-4'-phosphopantetheine + ATP + H(+) = 3'-dephospho-CoA + diphosphate [RHEA:19801]
Step 5 of 5: dephospho-CoA kinase (EC 2.7.1.24). Genes: coaE (JJB97_01250, A0A8K0UZW4)
  3'-dephospho-CoA + ATP = ADP + CoA + H(+) [RHEA:18245]

Pathway: coenzyme A biosynthesis (cofactor biosynthesis) in Tenebrionibacter intestinalis.
